Organism: Sphingobacterium humi. Proteins placed by automatic annotation (unreviewed entries).

Sub-pathway: malonyl-CoA from acetyl-CoA
Step 1 of 1: biotin carboxylase (EC 6.3.4.14). Genes: accC (GQF63_15080, A0A6N8L0T6)
  N(6)-biotinyl-L-lysyl-[protein] + hydrogencarbonate + ATP = N(6)-carboxybiotinyl-L-lysyl-[protein] + ADP + phosphate + H(+) [RHEA:13501]
Step 1 of 1: acetyl-CoA carboxytransferase (EC 2.1.3.15). Genes: accA (GQF63_02710, A0A6N8KV18), accD (GQF63_06330, A0A6N8KVZ9)
  N(6)-carboxybiotinyl-L-lysyl-[protein] + acetyl-CoA = N(6)-biotinyl-L-lysyl-[protein] + malonyl-CoA [RHEA:54728]

Pathway: malonyl-CoA biosynthesis (lipid metabolism) in Sphingobacterium humi.
